Pathway: Taurine and hypotaurine metabolism - Chlorobium limicola
KEGG pathway cli00430
Organism: Chlorobium limicola (Prokaryotes > Bacteria > Chlorobiota > Chlorobium)
Derived from the reference map by orthology, which does not show that the pathway is active here.
Class: Metabolism > Metabolism of other amino acids

Reactions
* Acetyl phosphate <=> Acetate. ATP + Acetate <=> ADP + Acetyl phosphate (R00315, EC 2.7.2.1). Catalysed by acetate kinase: Clim_1325.
* L-Alanine <=> Pyruvate. L-Alanine + NAD+ + H2O <=> Pyruvate + Ammonia + NADH + H+ (R00396, EC 1.4.1.1). Catalysed by alanine dehydrogenase: Clim_1654, Clim_0767.
